Glycine biosynthesis in Niallia alba

Class: Amino-acid biosynthesis. Proteins placed by automatic annotation (unreviewed entries).

Sub-pathway: glycine from L-serine
Step 1 of 1: glycine hydroxymethyltransferase (EC 2.1.2.1). Genes: glyA (HHU08_22520, A0A7Y0KCP7)
  (6R)-5,10-methylene-5,6,7,8-tetrahydrofolate + glycine + H2O = (6S)-5,6,7,8-tetrahydrofolate + L-serine [RHEA:15481]
